Organism: Grimontia celer. Proteins placed by automatic annotation (unreviewed entries).

Sub-pathway: L-serine from 3-phospho-D-glycerate
Step 1 of 3: phosphoglycerate dehydrogenase (EC 1.1.1.95); 2-oxoglutarate reductase (EC 1.1.1.399). Genes: serA (GCE9029_04005, A0A128FBA6)
  (2R)-3-phosphoglycerate + NAD(+) = 3-phosphooxypyruvate + NADH + H(+) [RHEA:12641]
  (R)-2-hydroxyglutarate + NAD(+) = 2-oxoglutarate + NADH + H(+) [RHEA:49612]
Step 2 of 3: phosphoserine transaminase (EC 2.6.1.52). Genes: serC (GCE9029_00520, A0A128EUW8)
  O-phospho-L-serine + 2-oxoglutarate = 3-phosphooxypyruvate + L-glutamate [RHEA:14329]
  4-(phosphooxy)-L-threonine + 2-oxoglutarate = (R)-3-hydroxy-2-oxo-4-phosphooxybutanoate + L-glutamate [RHEA:16573]
Step 3 of 3: phosphoserine phosphatase (EC 3.1.3.3). Genes: serB (GCE9029_00010, A0A128ER82)
  O-phospho-L-serine + H2O = L-serine + phosphate [RHEA:21208]
  O-phospho-D-serine + H2O = D-serine + phosphate [RHEA:24873]

Pathway: L-serine biosynthesis (amino-acid biosynthesis) in Grimontia celer.
